Organism: Meiothermus granaticius NBRC 107808. Proteins placed by automatic annotation (unreviewed entries).

Other members. Genes: acuC_2 (Mgrana_01079, A0A399FB94)

Pathway: acetoin degradation (ketone degradation) in Meiothermus granaticius NBRC 107808.
